Organism: Galdieria sulphuraria
Source: MapMan bin assignment (Mercator4 X4, Ensembl Plants 39)

Dimer (1):
- Gasu_40760

Assembly (3):
- Gasu_07100 (chaperonin GroES)
- Gasu_40160
- Gasu_12790 (chaperonin GroEL)

Regulation (3):
Gasu_08030 Gasu_15050 Gasu_60510

MapMan bin: Photosynthesis > calvin cycle > ribulose-1,5-bisphosphat carboxylase/oxygenase (RuBisCo) activity
Identifier: 1.2.1
Parent bin: Photosynthesis > calvin cycle
Child terms with annotated genes: Photosynthesis > calvin cycle > ribulose-1,5-bisphosphat carboxylase/oxygenase (RuBisCo) activity > RuBisCo dimer (1); Photosynthesis > calvin cycle > ribulose-1,5-bisphosphat carboxylase/oxygenase (RuBisCo) activity > RuBisCo assembly (3); Photosynthesis > calvin cycle > ribulose-1,5-bisphosphat carboxylase/oxygenase (RuBisCo) activity > regulation (3)
